L-phenylalanine biosynthesis in Paenibacillus riograndensis

Class: Amino-acid biosynthesis. Proteins placed by automatic annotation (unreviewed entries).

Sub-pathway: phenylpyruvate from prephenate
Step 1 of 1: prephenate dehydratase (EC 4.2.1.51). Genes: pheA (AMQ84_05335, A0A132U926)
  prephenate + H(+) = 3-phenylpyruvate + CO2 + H2O [RHEA:21648]
